Ligand: MYL9
Organism: Sus scrofa
Protein name: Myosin regulatory light polypeptide 9

Receptors in cell-cell communication lists:
- CD69: listed by ConnectomeDB2025; inferred from the human pair; PMID 28783682